A KEGG organism pathway
Organism: Methylobacterium mesophilicum (Prokaryotes > Bacteria > Alphaproteobacteria > Methylobacterium)
The steps and any description are KEGG's general ones. This genome's genes are matched to them by orthology.
Only part of this genome's gene assignments is listed here.

[Reaction sequence 1 (genes listed for only part of it)]
(1) L-Aspartate => 4-Phospho-L-aspartate. ATP + L-Aspartate <=> ADP + 4-Phospho-L-aspartate (R00480, EC 2.7.2.4). Catalysed by aspartate kinase: MMSR116_07260.
(2) 4-Phospho-L-aspartate => L-Aspartate 4-semialdehyde. L-Aspartate 4-semialdehyde + Orthophosphate + NADP+ <=> 4-Phospho-L-aspartate + NADPH + H+ (R02291, EC 1.2.1.11). Catalysed by aspartate-semialdehyde dehydrogenase: MMSR116_07330.
(3) L-Aspartate 4-semialdehyde => (2S,4S)-4-Hydroxy-2,3,4,5-tetrahydrodipicolinate. L-Aspartate 4-semialdehyde + Pyruvate <=> (2S,4S)-4-Hydroxy-2,3,4,5-tetrahydrodipicolinate + H2O (R10147, EC 4.3.3.7). Catalysed by 4-hydroxy-tetrahydrodipicolinate synthase: MMSR116_01875, MMSR116_26330, MMSR116_26540.
(4) (2S,4S)-4-Hydroxy-2,3,4,5-tetrahydrodipicolinate => 2,3,4,5-Tetrahydrodipicolinate. 2,3,4,5-Tetrahydrodipicolinate + NAD+ + H2O <=> (2S,4S)-4-Hydroxy-2,3,4,5-tetrahydrodipicolinate + NADH + H+ (R04198, EC 1.17.1.8). Catalysed by 4-hydroxy-tetrahydrodipicolinate reductase: MMSR116_07365. Alternatively: 2,3,4,5-Tetrahydrodipicolinate + NADP+ + H2O <=> (2S,4S)-4-Hydroxy-2,3,4,5-tetrahydrodipicolinate + NADPH + H+ (R04199, EC 1.17.1.8). Catalysed by 4-hydroxy-tetrahydrodipicolinate reductase: MMSR116_07365.
(5) 2,3,4,5-Tetrahydrodipicolinate => N-Succinyl-2-L-amino-6-oxoheptanedioate. Succinyl-CoA + 2,3,4,5-Tetrahydrodipicolinate + H2O <=> CoA + N-Succinyl-2-L-amino-6-oxoheptanedioate (R04365, EC 2.3.1.117). Catalysed by 2,3,4,5-tetrahydropyridine-2,6-dicarboxylate N-succinyltransferase: dapD (MMSR116_05120).
(6) N-Succinyl-2-L-amino-6-oxoheptanedioate <=> N-Succinyl-LL-2,6-diaminoheptanedioate. Reaction R04475.
(7) N-Succinyl-LL-2,6-diaminoheptanedioate => LL-2,6-Diaminoheptanedioate. Reaction R02734.
(8) LL-2,6-Diaminoheptanedioate <=> meso-2,6-Diaminoheptanedioate (R02735, EC 5.1.1.7). Catalysed by diaminopimelate epimerase: MMSR116_13010.
(9) meso-2,6-Diaminoheptanedioate => L-Lysine. meso-2,6-Diaminoheptanedioate <=> L-Lysine + CO2 (R00451, EC 4.1.1.20). Catalysed by diaminopimelate decarboxylase: lysA (MMSR116_08950).

[Further reactions]
  L-Homoserine <=> L-Aspartate 4-semialdehyde. L-Homoserine + NAD+ <=> L-Aspartate 4-semialdehyde + NADH + H+ (R01773, EC 1.1.1.3). Catalysed by homoserine dehydrogenase: MMSR116_00190.
  L-Homoserine <=> L-Aspartate 4-semialdehyde. L-Homoserine + NADP+ <=> L-Aspartate 4-semialdehyde + NADPH + H+ (R01775, EC 1.1.1.3). Catalysed by homoserine dehydrogenase: MMSR116_00190.

This pathway is Lysine biosynthesis - Methylobacterium mesophilicum.
KEGG pathway mmes00300
Class: Metabolism > Amino acid metabolism

[Modules complete in this genome]
  Lysine biosynthesis, succinyl-DAP pathway, aspartate => lysine (M00016)
